Organism: Allosediminivita pacifica. Proteins placed by automatic annotation (unreviewed entries).

Sub-pathway: (S)-dihydroorotate from bicarbonate
Step 1 of 3: carbamoyl-phosphate synthase (glutamine-hydrolyzing) (EC 6.3.5.5); glutaminase (EC 3.5.1.2). Genes: carA (C8N44_11823, A0A2T6AQE6)
  hydrogencarbonate + L-glutamine + 2 ATP + H2O = carbamoyl phosphate + L-glutamate + 2 ADP + phosphate + 2 H(+) [RHEA:18633]
  L-glutamine + H2O = L-glutamate + NH4(+) [RHEA:15889]
Step 1 of 3: carbamoyl-phosphate synthase (glutamine-hydrolyzing) (EC 6.3.5.5); carbamoyl-phosphate synthase (ammonia) (EC 6.3.4.16). Genes: carB (C8N44_10466, A0A2T6B3S5)
  hydrogencarbonate + L-glutamine + 2 ATP + H2O = carbamoyl phosphate + L-glutamate + 2 ADP + phosphate + 2 H(+) [RHEA:18633]
  hydrogencarbonate + NH4(+) + 2 ATP = carbamoyl phosphate + 2 ADP + phosphate + 2 H(+) [RHEA:18029]
Step 2 of 3: aspartate carbamoyltransferase (EC 2.1.3.2). Genes: pyrB (C8N44_107161, A0A2T6AZT8)
  carbamoyl phosphate + L-aspartate = N-carbamoyl-L-aspartate + phosphate + H(+) [RHEA:20013]
Step 3 of 3: dihydroorotase (EC 3.5.2.3). Genes: pyrC (C8N44_11145, A0A2T6AV76)
  (S)-dihydroorotate + H2O = N-carbamoyl-L-aspartate + H(+) [RHEA:24296]

Sub-pathway: orotate from (S)-dihydroorotate (quinone route)
Step 1 of 1: dihydroorotate dehydrogenase (quinone) (EC 1.3.5.2). Genes: C8N44_102180 (A0A2T6B7U7)
  (S)-dihydroorotate + a quinone = orotate + a quinol [RHEA:30187]

Sub-pathway: UMP from orotate
Step 1 of 2: orotate phosphoribosyltransferase (EC 2.4.2.10). Genes: pyrE (C8N44_11143, A0A2T6AV82)
  orotidine 5'-phosphate + diphosphate = orotate + 5-phospho-alpha-D-ribose 1-diphosphate [RHEA:10380]
Step 2 of 2: orotidine-5'-phosphate decarboxylase (EC 4.1.1.23). Genes: pyrF (C8N44_107131, A0A2T6AZR3)
  orotidine 5'-phosphate + H(+) = UMP + CO2 [RHEA:11596]

Pathway: UMP biosynthesis via de novo pathway (pyrimidine metabolism) in Allosediminivita pacifica.
